Triacylglycerol biosynthesis in Thermomonospora curvata DSM 43183

Class: Glycerolipid metabolism. Proteins placed by automatic annotation (unreviewed entries).

Member: diacylglycerol O-acyltransferase (EC 2.3.1.20). Genes: Tcur_0504 (D1A3H6), Tcur_3818 (D1AD40)
  an acyl-CoA + a 1,2-diacyl-sn-glycerol = a triacyl-sn-glycerol + CoA [RHEA:10868]
